Organism: Microlunatus antarcticus. Proteins placed by automatic annotation (unreviewed entries).

Sub-pathway: 1,4-dihydroxy-2-naphthoate from chorismate
Step 2 of 7: 2-succinyl-5-enolpyruvyl-6-hydroxy-3-cyclohexene-1-carboxylic-acid synthase (EC 2.2.1.9). Genes: menD (FHX39_003724, A0A7W5JYN7)
  isochorismate + 2-oxoglutarate + H(+) = 5-enolpyruvoyl-6-hydroxy-2-succinyl-cyclohex-3-ene-1-carboxylate + CO2 [RHEA:25593]
Step 4 of 7: o-succinylbenzoate synthase (EC 4.2.1.113). Genes: menC (FHX39_003725, A0A7W5JYQ6)
  (1R,6R)-6-hydroxy-2-succinyl-cyclohexa-2,4-diene-1-carboxylate = 2-succinylbenzoate + H2O [RHEA:10196]
Step 6 of 7: 1,4-dihydroxy-2-naphthoyl-CoA synthase (EC 4.1.3.36). Genes: menB (FHX39_000076, A0A7W5P5C6)
  2-succinylbenzoyl-CoA + H(+) = 1,4-dihydroxy-2-naphthoyl-CoA + H2O [RHEA:26562]

Not placed at a step:
Other members. Genes: FHX39_002578 (A0A7W5P7J6)

Pathway: 1,4-dihydroxy-2-naphthoate biosynthesis (quinol/quinone metabolism) in Microlunatus antarcticus.
